Organism: Tripterygium wilfordii
Source: MapMan bin assignment (PLAZA 5.0)

Genes assigned to this bin (2):
- TWI79G1416
- TWI31G1476

MapMan bin: Phytohormone action > signalling peptides > NCRP (non-cysteine-rich-peptide) category > CIF-peptide activity > CIF-precursor polypeptide
Identifier: 11.10.1.4.2
Parent bin: Phytohormone action > signalling peptides > NCRP (non-cysteine-rich-peptide) category > CIF-peptide activity
